L-isoleucine biosynthesis in Morchella conica CCBAS932

Class: Amino-acid biosynthesis. Proteins placed by automatic annotation (unreviewed entries).

Sub-pathway: 2-oxobutanoate from L-threonine
Step 1 of 1: threonine ammonia-lyase (EC 4.3.1.19). Genes: P167DRAFT_536835 (A0A3N4KLG4)
  L-threonine = 2-oxobutanoate + NH4(+) [RHEA:22108]

Sub-pathway: L-isoleucine from 2-oxobutanoate
Step 1 of 4: acetolactate synthase (EC 2.2.1.6). Genes: P167DRAFT_598583 (A0A3N4L266)
  2 pyruvate + H(+) = (2S)-2-acetolactate + CO2 [RHEA:25249]
Step 2 of 4: ketol-acid reductoisomerase (NADP(+)) (EC 1.1.1.86); ketol-acid reductoisomerase [NAD(P)(+)] (EC 1.1.1.383). Genes: P167DRAFT_111006 (A0A3N4KS61)
  (2R)-2,3-dihydroxy-3-methylbutanoate + NADP(+) = (2S)-2-acetolactate + NADPH + H(+) [RHEA:22068]
  (2R,3R)-2,3-dihydroxy-3-methylpentanoate + NADP(+) = (S)-2-ethyl-2-hydroxy-3-oxobutanoate + NADPH + H(+) [RHEA:13493]
Step 3 of 4: dihydroxy-acid dehydratase (EC 4.2.1.9). Genes: P167DRAFT_266725 (A0A3N4L1L0)
  (2R)-2,3-dihydroxy-3-methylbutanoate = 3-methyl-2-oxobutanoate + H2O [RHEA:24809]
  (2R,3R)-2,3-dihydroxy-3-methylpentanoate = (S)-3-methyl-2-oxopentanoate + H2O [RHEA:27694]
Step 3 of 4: dihydroxy-acid dehydratase (EC 4.2.1.9). Genes: P167DRAFT_329275 (A0A3N4KKP1)
  (2R,3R)-2,3-dihydroxy-3-methylpentanoate = (S)-3-methyl-2-oxopentanoate + H2O [RHEA:27694]
  (2R)-2,3-dihydroxy-3-methylbutanoate = 3-methyl-2-oxobutanoate + H2O [RHEA:24809]

Not placed at a step:
Other members. Genes: P167DRAFT_496479 (A0A3N4KCB9)
